One subsystem of EMBL GEMs Asticcacaulis biprosthecum C19, a genome-scale metabolic model of Asticcacaulis biprosthecum C19: 4 reactions and 3 genes.
The model file names no subsystems; reactions are grouped by the subsystem or pathway that their identifiers have in BiGG, VMH, KEGG or MetaCyc, so a group may be only a fragment of its pathway.

- D-Glucarate [extracellular space] + H+ [extracellular space] <-> D-Glucarate [cytosol] + H+ [cytosol]. D-glucarate transport via proton symport, reversible, encoded by WP_006270999.1.
- 3-hydroxycinnamic acid [extracellular space] + H+ [extracellular space] <-> 3-hydroxycinnamic acid [cytosol] + H+ [cytosol]. 3-hydroxycinnamic acid transport via proton symport, reversible, encoded by WP_006273236.1.
- 3-(3-hydroxy-phenyl)propionate [extracellular space] + H+ [extracellular space] <-> 3-(3-hydroxy-phenyl)propionate [cytosol] + H+ [cytosol]. 3-(3-hydroxyphenyl)propionate transport via proton symport, reversible, encoded by WP_006273236.1.
- H+ [extracellular space] + Phenylpropanoate [extracellular space] <-> H+ [cytosol] + Phenylpropanoate [cytosol]. 3-phenylpropionate transport via proton symport, reversible, encoded by WP_006272622.1.

Subsystem: Putative Transporters